A KEGG organism pathway
Organism: Methylobacterium currus (Prokaryotes > Bacteria > Alphaproteobacteria > Methylobacterium)
The steps and any description are KEGG's general ones. This genome's genes are matched to them by orthology.

Reactions:
- L-Tyrosine => L-Tyrosyl-tRNA(Tyr). ATP + L-Tyrosine + tRNA(Tyr) <=> AMP + Diphosphate + L-Tyrosyl-tRNA(Tyr) (R02918, EC 6.1.1.1). Catalysed by tyrosyl-tRNA synthetase: DA075_32795.
- L-Alanine => L-Alanyl-tRNA. ATP + L-Alanine + tRNA(Ala) <=> AMP + Diphosphate + L-Alanyl-tRNA (R03038, EC 6.1.1.7). Catalysed by alanyl-tRNA synthetase: DA075_15410.
- L-Arginine => L-Arginyl-tRNA(Arg). ATP + L-Arginine + tRNA(Arg) <=> AMP + Diphosphate + L-Arginyl-tRNA(Arg) (R03646, EC 6.1.1.19). Catalysed by arginyl-tRNA synthetase: DA075_09480.
- L-Asparaginyl-tRNA(Asn) => L-Aspartyl-tRNA(Asn). L-Asparaginyl-tRNA(Asn) + L-Glutamate + Orthophosphate + ADP <=> L-Aspartyl-tRNA(Asn) + L-Glutamine + ATP + H2O (R04212, EC 6.3.5.6). Catalysed by aspartyl-tRNA(Asn)/glutamyl-tRNA(Gln) amidotransferase subunit A: gatA (DA075_04300), DA075_07775, DA075_08345, DA075_09075, DA075_19695, DA075_20045; aspartyl-tRNA(Asn)/glutamyl-tRNA(Gln) amidotransferase subunit B: gatB (DA075_04290); aspartyl-tRNA(Asn)/glutamyl-tRNA(Gln) amidotransferase subunit C: DA075_04305.
- L-Cysteine => L-Cysteinyl-tRNA(Cys). ATP + L-Cysteine + tRNA(Cys) <=> AMP + Diphosphate + L-Cysteinyl-tRNA(Cys) (R03650, EC 6.1.1.16). Catalysed by cysteinyl-tRNA synthetase: DA075_11970.
- Glutaminyl-tRNA => L-Glutamyl-tRNA(Gln). Glutaminyl-tRNA + L-Glutamate + Orthophosphate + ADP <=> L-Glutamyl-tRNA(Gln) + L-Glutamine + ATP + H2O (R03905, EC 6.3.5.7). Catalysed by aspartyl-tRNA(Asn)/glutamyl-tRNA(Gln) amidotransferase subunit A: gatA, DA075_07775, DA075_08345, DA075_09075, DA075_19695, DA075_20045; aspartyl-tRNA(Asn)/glutamyl-tRNA(Gln) amidotransferase subunit B: gatB; aspartyl-tRNA(Asn)/glutamyl-tRNA(Gln) amidotransferase subunit C: DA075_04305.
- Glycine => Glycyl-tRNA(Gly). ATP + Glycine + tRNA(Gly) <=> AMP + Diphosphate + Glycyl-tRNA(Gly) (R03654, EC 6.1.1.14). Catalysed by glycyl-tRNA synthetase alpha chain: DA075_24575; glycyl-tRNA synthetase beta chain: DA075_24580.
- L-Histidine => L-Histidyl-tRNA(His). ATP + L-Histidine + tRNA(His) <=> AMP + Diphosphate + L-Histidyl-tRNA(His) (R03655, EC 6.1.1.21). Catalysed by histidyl-tRNA synthetase: DA075_16400.
- L-Isoleucine => L-Isoleucyl-tRNA(Ile). ATP + L-Isoleucine + tRNA(Ile) <=> AMP + Diphosphate + L-Isoleucyl-tRNA(Ile) (R03656, EC 6.1.1.5). Catalysed by isoleucyl-tRNA synthetase: DA075_23960.
- L-Leucine => L-Leucyl-tRNA. ATP + L-Leucine + tRNA(Leu) <=> AMP + Diphosphate + L-Leucyl-tRNA (R03657, EC 6.1.1.4). Catalysed by leucyl-tRNA synthetase: DA075_12600.
- L-Lysine => L-Lysyl-tRNA. ATP + L-Lysine + tRNA(Lys) <=> AMP + Diphosphate + L-Lysyl-tRNA (R03658, EC 6.1.1.6). Catalysed by lysyl-tRNA synthetase, class I: DA075_13835.
- L-Methionine => L-Methionyl-tRNA. ATP + L-Methionine + tRNA(Met) <=> AMP + Diphosphate + L-Methionyl-tRNA (R03659, EC 6.1.1.10). Catalysed by methionyl-tRNA synthetase: DA075_07240.
- L-Methionyl-tRNA + 10-Formyltetrahydrofolate <=> Tetrahydrofolate + N-Formylmethionyl-tRNA (R03940, EC 2.1.2.9). Catalysed by methionyl-tRNA formyltransferase: DA075_06225, DA075_09670, DA075_28870.
- L-Phenylalanine => L-Phenylalanyl-tRNA(Phe). ATP + L-Phenylalanine + tRNA(Phe) <=> AMP + Diphosphate + L-Phenylalanyl-tRNA(Phe) (R03660, EC 6.1.1.20). Catalysed by phenylalanyl-tRNA synthetase alpha chain: DA075_28925; phenylalanyl-tRNA synthetase beta chain: DA075_28910.
- L-Proline => L-Prolyl-tRNA(Pro). ATP + L-Proline + tRNA(Pro) <=> AMP + Diphosphate + L-Prolyl-tRNA(Pro) (R03661, EC 6.1.1.15). Catalysed by prolyl-tRNA synthetase: DA075_08635.
- L-Serine => L-Seryl-tRNA(Ser). ATP + L-Serine + tRNA(Ser) <=> AMP + Diphosphate + L-Seryl-tRNA(Ser) (R03662, EC 6.1.1.11). Catalysed by seryl-tRNA synthetase: DA075_09475.
- L-Threonine => L-Threonyl-tRNA(Thr). ATP + L-Threonine + tRNA(Thr) <=> AMP + Diphosphate + L-Threonyl-tRNA(Thr) (R03663, EC 6.1.1.3). Catalysed by threonyl-tRNA synthetase: DA075_32685.
- L-Tryptophan => L-Tryptophanyl-tRNA(Trp). ATP + L-Tryptophan + tRNA(Trp) <=> AMP + Diphosphate + L-Tryptophanyl-tRNA(Trp) (R03664, EC 6.1.1.2). Catalysed by tryptophanyl-tRNA synthetase: trpS (DA075_06360), trpS (DA075_10425).
- L-Valine => L-Valyl-tRNA(Val). ATP + L-Valine + tRNA(Val) <=> AMP + Diphosphate + L-Valyl-tRNA(Val) (R03665, EC 6.1.1.9). Catalysed by valyl-tRNA synthetase: DA075_06690.
- L-Aspartate => L-Aspartyl-tRNA(Asp). tRNA(Asp) + L-Aspartate + ATP <=> L-Aspartyl-tRNA(Asp) + Diphosphate + AMP (R05577, EC 6.1.1.12). Catalysed by aspartyl-tRNA synthetase: DA075_23600.
- L-Glutamate => L-Glutamyl-tRNA(Glu). tRNA(Glu) + L-Glutamate + ATP <=> L-Glutamyl-tRNA(Glu) + Diphosphate + AMP (R05578, EC 6.1.1.17). Catalysed by glutamyl-tRNA synthetase: DA075_13395, DA075_19690.
- L-Serine => L-Seryl-tRNA(Sec). ATP + L-Serine + tRNA(Sec) <=> AMP + Diphosphate + L-Seryl-tRNA(Sec) (R08218, EC 6.1.1.11). Catalysed by seryl-tRNA synthetase: DA075_09475.

Other genes on the map:
- DA075_00105: tRNA-Ala [K14218]
- DA075_02255: tRNA-Ala [K14218]
- DA075_08200: tRNA-Ala [K14218]
- DA075_14465: tRNA-Ala [K14218]
- DA075_14720: tRNA-Ala [K14218]
- DA075_14890: tRNA-Ala [K14218]
- DA075_14895: tRNA-Ala [K14218]
- DA075_15925: tRNA-Ala [K14218]
- DA075_19510: tRNA-Ala [K14218]
- DA075_20630: tRNA-Ala [K14218]
- DA075_20635: tRNA-Ala [K14218]
- DA075_20640: tRNA-Ala [K14218]
- DA075_21785: tRNA-Ala [K14218]
- DA075_26175: tRNA-Ala [K14218]
- DA075_30760: tRNA-Ala [K14218]
- DA075_31000: tRNA-Ala [K14218]
- DA075_32555: tRNA-Ala [K14218]
- DA075_27815: tRNA-Arg [K14219]
- DA075_28500: tRNA-Arg [K14219]
- DA075_31995: tRNA-Arg [K14219]
- DA075_32000: tRNA-Arg [K14219]
- DA075_33565: tRNA-Arg [K14219]
- DA075_06525: tRNA-Asn [K14220]
- DA075_24615: tRNA-Asn [K14220]
- DA075_08740: tRNA-Asp [K14221]
- DA075_08745: tRNA-Asp [K14221]
- DA075_08750: tRNA-Asp [K14221]
- DA075_06530: tRNA-Cys [K14222]
- DA075_07800: tRNA-Gln [K14223]
- DA075_17430: tRNA-Gln [K14223]
- DA075_04620: tRNA-Glu [K14224]
- DA075_13555: tRNA-Glu [K14224]
- DA075_21585: tRNA-Glu [K14224]
- DA075_17850: tRNA-Gly [K14225]
- DA075_22625: tRNA-Gly [K14225]
- DA075_32360: tRNA-Gly [K14225]
- DA075_32365: tRNA-Gly [K14225]
- DA075_32370: tRNA-Gly [K14225]
- DA075_23710: tRNA-His [K14226]
- DA075_00110: tRNA-Ile [K14227]
- DA075_02250: tRNA-Ile [K14227]
- DA075_08205: tRNA-Ile [K14227]
- DA075_14470: tRNA-Ile [K14227]
- DA075_14725: tRNA-Ile [K14227]
- DA075_15930: tRNA-Ile [K14227]
- DA075_19505: tRNA-Ile [K14227]
- DA075_21790: tRNA-Ile [K14227]
- DA075_26170: tRNA-Ile [K14227]
- DA075_30765: tRNA-Ile [K14227]
- DA075_30995: tRNA-Ile [K14227]
- DA075_32550: tRNA-Ile [K14227]
- DA075_02215: tRNA-Leu [K14228]
- DA075_17600: tRNA-Leu [K14228]
- DA075_17610: tRNA-Leu [K14228]
- DA075_24165: tRNA-Leu [K14228]
- DA075_24170: tRNA-Leu [K14228]
- DA075_31685: tRNA-Leu [K14228]
- DA075_31850: tRNA-Leu [K14228]
- DA075_08565: tRNA-Lys [K14229]
- DA075_29420: tRNA-Lys [K14229]
- DA075_29425: tRNA-Lys [K14229]
- DA075_00090: tRNA-Met [K14230]
- DA075_02270: tRNA-Met [K14230]
- DA075_08185: tRNA-Met [K14230]
- DA075_15910: tRNA-Met [K14230]
- DA075_19525: tRNA-Met [K14230]
- DA075_21770: tRNA-Met [K14230]
- DA075_22395: tRNA-Met [K14230]
- DA075_29200: tRNA-Met [K14230]
- DA075_30745: tRNA-Met [K14230]
- DA075_25885: tRNA-Phe [K14231]
- DA075_25890: tRNA-Phe [K14231]
- DA075_02375: tRNA-Pro [K14232]
- DA075_07500: tRNA-Pro [K14232]
- DA075_21265: tRNA-Pro [K14232]
- DA075_21270: tRNA-Pro [K14232]
- DA075_13165: tRNA-Ser [K14233]
- DA075_22095: tRNA-Ser [K14233]
- DA075_29735: tRNA-Ser [K14233]
- DA075_33170: tRNA-Ser [K14233]
- DA075_10405: tRNA-Thr [K14234]
- DA075_16180: tRNA-Thr [K14234]
- DA075_16185: tRNA-Thr [K14234]
- DA075_25210: tRNA-Thr [K14234]
- DA075_13850: tRNA-Trp [K14235]
- DA075_14940: tRNA-Tyr [K14236]
- DA075_14945: tRNA-Tyr [K14236]
- DA075_06255: tRNA-Val [K14237]
- DA075_06260: tRNA-Val [K14237]
- DA075_08755: tRNA-Val [K14237]
- DA075_20695: tRNA-Val [K14237]
- DA075_20700: tRNA-Val [K14237]

Name of this pathway: Aminoacyl-tRNA biosynthesis - Methylobacterium currus
KEGG pathway mee00970
Class: Genetic Information Processing > Translation
